# Slc26a4
Organism: Rattus norvegicus (translated from human by orthology)
Evidence: text mining, prediction, high-throughput screens or automatic expansion of pathway diagrams; not curated as such by hand
Identifier: Q9R154
Protein name: Pendrin

Text-mined or predicted regulation:
- Hsf1 induces transcription of Slc26a4 [ExTRI; PMID 24429828]
- Transcription factors without a cited paper, each regulates transcription of Slc26a4: A0A8I5ZMQ8, Esr1, Fos, Gata3, Prdm14 [PAZAR, DoRothEA confidence D]; Gata2 [HOCOMOCO, PAZAR, DoRothEA confidence C]; Myc [RegNetwork, TRED, DoRothEA confidence D]